# Cell cycle organisation > mitosis and meiosis > meiotic recombination > meiotic crossover > class II interference-insensitive crossover pathway > MUS81-dependent pathway > MUS81-EME1 Holliday junction cleavage heterodimer > component MUS81

Organism: Chara braunii
Source: MapMan bin assignment (PLAZA 5.0)

Genes assigned to this bin (1):
- CBR_g44528

Identifier: 13.3.5.5.2.1.1.1
Parent bin: Cell cycle organisation > mitosis and meiosis > meiotic recombination > meiotic crossover > class II interference-insensitive crossover pathway > MUS81-dependent pathway > MUS81-EME1 Holliday junction cleavage heterodimer
